Limonene and pinene degradation - Paraburkholderia largidicola
KEGG pathway plad00903
Organism: Paraburkholderia largidicola (Prokaryotes > Bacteria > Betaproteobacteria > Paraburkholderia)
The steps and any description are KEGG's general ones. This genome's genes are matched to them by orthology.
Only part of this genome's gene assignments is listed here.
Class: Metabolism > Metabolism of terpenoids and polyketides

## Reactions
  Perillyl aldehyde => Perillic acid. Perillyl aldehyde + H2O + NAD+ <=> Perillic acid + NADH + H+ (R06366, EC 1.2.1.3). Catalysed by aldehyde dehydrogenase (NAD+): PPGU16_56650, PPGU16_72570.
